Organism: Pararhizobium antarcticum. Proteins placed by automatic annotation (unreviewed entries).

Sub-pathway: pyridoxal 5'-phosphate from pyridoxine 5'-phosphate
Step 1 of 1: pyridoxal 5'-phosphate synthase (EC 1.4.3.5). Genes: pdxH (AX760_01695, A0A657LWA2)
  pyridoxine 5'-phosphate + O2 = pyridoxal 5'-phosphate + H2O2 [RHEA:15149]
  pyridoxamine 5'-phosphate + O2 + H2O = pyridoxal 5'-phosphate + H2O2 + NH4(+) [RHEA:15817]

Pathway: pyridoxal 5'-phosphate salvage (cofactor metabolism) in Pararhizobium antarcticum.
